Organism: Lolium perenne
Source: MapMan bin assignment (PLAZA 5.0)

A1-class protease (116):
V3.Lp_chr2_0G14082, V3.Lp_chr7_0.1G2810, V3.Lp_chr5_0G16026, V3.Lp_chr3_0G1518, V3.Lp_chr7_0.1G10036, V3.Lp_chr3_0G16716, V3.Lp_chr3_0G5170, V3.Lp_chr3_0G13600, V3.Lp_chr3_0G14282, V3.Lp_chr5_0G3166, V3.Lp_chr3_0G7038, V3.Lp_chr4_0G1566, V3.Lp_chr5_0G18446, V3.Lp_chr3_0G23724, V3.Lp_chr6_0G19284, V3.Lp_chr3_0G24110, V3.Lp_chr4_0G11570, V3.Lp_chr5_0G4210, V3.Lp_chr6_0G8800, V3.Lp_chr3_0G5164, V3.Lp_chr2_0G1188, V3.Lp_chr5_0G15252, V3.Lp_chr2_0G22136, V3.Lp_chr5_0G15658, V3.Lp_chr3_0G23734,
V3.Lp_chr6_0G14390, V3.Lp_chr3_0G14274, V3.Lp_chr3_0G15628, V3.Lp_chr6_0G17630, V3.Lp_chr6_0G8818, V3.Lp_chr3_0G4426, V3.Lp_chr5_0G8028, V3.Lp_chr1_0G19992, V3.Lp_chr3_0G5168, V3.Lp_scaffold_7666G2, V3.Lp_chr1_0G17952, V3.Lp_chr6_0G17650, V3.Lp_chr5_0G14088, V3.Lp_chr1_0G5370, V3.Lp_chr2_0G7556, V3.Lp_chr3_0G26380, V3.Lp_chr1_0G12822, V3.Lp_chr3_0G23616, V3.Lp_chr3_0G1536, V3.Lp_chr1_0G18630, V3.Lp_chr2_0G22142, V3.Lp_chr7_0.1G138, V3.Lp_chr1_0G19408, V3.Lp_chr3_0G26146, V3.Lp_chr2_0G7550,
V3.Lp_chr6_0G19164, V3.Lp_chr5_0G14092, V3.Lp_chr3_0G23736, V3.Lp_chr7_0.1G10114, V3.Lp_chr7_0.1G1904, V3.Lp_chr4_0G11572, V3.Lp_chr3_0G23614, V3.Lp_chr3_0G23744, V3.Lp_chr2_0G2246, V3.Lp_chr3_0G24576, V3.Lp_chr4_0G24914, V3.Lp_chr6_0G14728, V3.Lp_chr6_0G8816, V3.Lp_chr3_0G14270, V3.Lp_chr4_0G18974, V3.Lp_chr6_0G14714, V3.Lp_chr5_0G17780, V3.Lp_chr5_0G13218, V3.Lp_chr7_0.1G10112, V3.Lp_chr5_0G476, V3.Lp_chr2_0G24414, V3.Lp_chr3_0G1516, V3.Lp_chr1_0G13630, V3.Lp_chr3_0G1530, V3.Lp_chr6_0G14726,
V3.Lp_chr1_0G18856, V3.Lp_chr5_0G16024, V3.Lp_chr3_0G19468, V3.Lp_chr4_0G21668, V3.Lp_chr3_0G23738, V3.Lp_scaffold_1841G2, V3.Lp_chr3_0G23700, V3.Lp_chr2_0G24336, V3.Lp_chr4_0G11256, V3.Lp_scaffold_1065G8, V3.Lp_chr3_0G23740, V3.Lp_chr6_0G14742, V3.Lp_chr1_0G2902, V3.Lp_chr1_0G19410, V3.Lp_chr2_0G7562, V3.Lp_chr6_0G8590, V3.Lp_chr3_0G8574, V3.Lp_chr2_0G5794, V3.Lp_chr3_0G1532, V3.Lp_chr4_0G11266, V3.Lp_chr2_0G24338, V3.Lp_chr3_0G23746, V3.Lp_chr3_0G6490, V3.Lp_chr7_0.1G6388, V3.Lp_chr3_0G20024,
V3.Lp_chr3_0G1540, V3.Lp_chr4_0G9448, V3.Lp_chr3_0G23732, V3.Lp_chr5_0G6932, V3.Lp_chr6_0G8794, V3.Lp_chr4_0G1092, V3.Lp_chr3_0G2124, V3.Lp_chr7_0.1G2840, V3.Lp_chr6_0G14716, V3.Lp_chr4_0G24708, V3.Lp_chr6_0G15206, V3.Lp_chr1_0G12866, V3.Lp_chr7_0.1G1892, V3.Lp_chr6_0G16110, V3.Lp_chr4_0G6180, V3.Lp_chr3_0G16310

MapMan bin: Protein homeostasis > proteolysis > aspartic-type peptidase activities
Identifier: 19.4.3
Parent bin: Protein homeostasis > proteolysis
Child terms with annotated genes: Protein homeostasis > proteolysis > aspartic-type peptidase activities > A1-class protease (Pepsin) (116)
